AGORA2 Erwinia rhapontici BIGb0435: Glycolysis/gluconeogenesis
Organism: Erwinia rhapontici BIGb0435
35 reactions and 51 genes.

1. 6-phospho-beta-glucosidase (6PHBG), EC 3.2.1.86
   H2O + Salicin 6-phosphate → 2-(Hydroxymethyl)phenol + D-Glucose 6-phosphate  (cytosol)
   Genes: Erwinia_rhapontici_BIGb0435__.RAST.CDS.2433 or Erwinia_rhapontici_BIGb0435__.RAST.CDS.860 or Erwinia_rhapontici_BIGb0435__.RAST.CDS.758 or Erwinia_rhapontici_BIGb0435__.RAST.CDS.4059 or Erwinia_rhapontici_BIGb0435__.RAST.CDS.2434 or Erwinia_rhapontici_BIGb0435__.RAST.CDS.3179 or Erwinia_rhapontici_BIGb0435__.RAST.CDS.2382

2. alpha-D-Glucose 6-phosphate ketol-isomerase (G6PI), EC 5.3.1.9
   D-Glucose 6-phosphate ⇌ beta-D-glucose 6-phosphate  (cytosol)
   Genes: Erwinia_rhapontici_BIGb0435__.RAST.CDS.4919

3. beta-D-Glucose 6-phosphate ketol-isomerase (G6PI3), EC 5.3.1.9
   beta-D-glucose 6-phosphate ⇌ D-Fructose 6-phosphate  (cytosol)
   Genes: Erwinia_rhapontici_BIGb0435__.RAST.CDS.4919

4. Phosphofructokinase (PFK), EC 2.7.1.11
   ATP + D-Fructose 6-phosphate → ADP + D-Fructose 1,6-bisphosphate + H+  (cytosol)
   Genes: Erwinia_rhapontici_BIGb0435__.RAST.CDS.4248

5. Fructose-Bisphosphate Aldolase (FBA), EC 4.1.2.13
   D-Fructose 1,6-bisphosphate ⇌ Dihydroxyacetone phosphate + Glyceraldehyde 3-phosphate  (cytosol)
   Genes: Erwinia_rhapontici_BIGb0435__.RAST.CDS.4038 or Erwinia_rhapontici_BIGb0435__.RAST.CDS.654

6. Triose-Phosphate Isomerase (TPI), EC 5.3.1.1
   Dihydroxyacetone phosphate ⇌ Glyceraldehyde 3-phosphate  (cytosol)
   Genes: Erwinia_rhapontici_BIGb0435__.RAST.CDS.2739 or (Erwinia_rhapontici_BIGb0435__.RAST.CDS.3790 or Erwinia_rhapontici_BIGb0435__.RAST.CDS.4235)

7. Glyceraldehyde-3-Phosphate Dehydrogenase (GAPD), EC 1.2.1.12, 1.2.1.59
   Glyceraldehyde 3-phosphate + NAD+ + phosphate ⇌ 3-Phospho-D-glyceroyl phosphate + H+ + NADH  (cytosol)
   Genes: Erwinia_rhapontici_BIGb0435__.RAST.CDS.1073

8. Acylphosphatase (ACYP), EC 3.6.1.7
   3-Phospho-D-glyceroyl phosphate + H2O → 3-Phospho-D-glycerate + H+ + phosphate  (cytosol)
   Genes: Erwinia_rhapontici_BIGb0435__.RAST.CDS.80

9. Phosphoglycerate Kinase (PGK), EC 2.7.2.3
   3-Phospho-D-glycerate + ATP ⇌ 3-Phospho-D-glyceroyl phosphate + ADP  (cytosol)
   Genes: Erwinia_rhapontici_BIGb0435__.RAST.CDS.4037

10. Phosphoglycerate Mutase (PGM), EC 5.4.2.1, 5.4.2.11, 5.4.2.12
   D-Glycerate 2-phosphate ⇌ 3-Phospho-D-glycerate  (cytosol)
   Genes: Erwinia_rhapontici_BIGb0435__.RAST.CDS.326 or Erwinia_rhapontici_BIGb0435__.RAST.CDS.1580

11. Fructose-Bisphosphatase (FBP), EC 3.1.3.11
   D-Fructose 1,6-bisphosphate + H2O → D-Fructose 6-phosphate + phosphate  (cytosol)
   Genes: Erwinia_rhapontici_BIGb0435__.RAST.CDS.4230 or Erwinia_rhapontici_BIGb0435__.RAST.CDS.1740

12. Glucose-6-Phosphate Isomerase (PGI), EC 5.3.1.9
   D-Glucose 6-phosphate ⇌ D-Fructose 6-phosphate  (cytosol)
   Genes: Erwinia_rhapontici_BIGb0435__.RAST.CDS.4919

13. Phosphoglucomutase (PGMT), EC 5.4.2.2, 5.4.2.5, 5.4.2.8
   D-Glucose 1-phosphate ⇌ D-Glucose 6-phosphate  (cytosol)
   Genes: Erwinia_rhapontici_BIGb0435__.RAST.CDS.3418

14. Salicin 6 phosphate glucohydrolase (6PHBG2), EC 3.2.1.86
   H2O + Salicin 6-phosphate → 2-(Hydroxymethyl)phenol + beta-D-glucose 6-phosphate  (cytosol)
   Genes: Erwinia_rhapontici_BIGb0435__.RAST.CDS.4059 or Erwinia_rhapontici_BIGb0435__.RAST.CDS.2382 or Erwinia_rhapontici_BIGb0435__.RAST.CDS.3179 or Erwinia_rhapontici_BIGb0435__.RAST.CDS.2434 or Erwinia_rhapontici_BIGb0435__.RAST.CDS.758 or Erwinia_rhapontici_BIGb0435__.RAST.CDS.860 or Erwinia_rhapontici_BIGb0435__.RAST.CDS.2433

15. Arbutin 6-phosphate glucohydrolase (AB6PGH), EC 3.2.1.86
   Arbutin 6-phosphate + H2O → D-Glucose 6-phosphate + Hydroquinone  (cytosol)
   Genes: Erwinia_rhapontici_BIGb0435__.RAST.CDS.2434 or Erwinia_rhapontici_BIGb0435__.RAST.CDS.3179 or Erwinia_rhapontici_BIGb0435__.RAST.CDS.2382 or Erwinia_rhapontici_BIGb0435__.RAST.CDS.4059 or Erwinia_rhapontici_BIGb0435__.RAST.CDS.2433 or Erwinia_rhapontici_BIGb0435__.RAST.CDS.860 or Erwinia_rhapontici_BIGb0435__.RAST.CDS.758

16. Arbutin 6-phosphate glucohydrolase (AB6PGH2), EC 3.2.1.86
   Arbutin 6-phosphate + H2O → beta-D-glucose 6-phosphate + Hydroquinone  (cytosol)
   Genes: Erwinia_rhapontici_BIGb0435__.RAST.CDS.2433 or Erwinia_rhapontici_BIGb0435__.RAST.CDS.758 or Erwinia_rhapontici_BIGb0435__.RAST.CDS.860 or Erwinia_rhapontici_BIGb0435__.RAST.CDS.2434 or Erwinia_rhapontici_BIGb0435__.RAST.CDS.3179 or Erwinia_rhapontici_BIGb0435__.RAST.CDS.2382 or Erwinia_rhapontici_BIGb0435__.RAST.CDS.4059

17. alcohol dehydrogenase (ethanol) (ALCD2x), EC 1.1.1.1, 1.1.1.71
   Ethanol + NAD+ ⇌ Acetaldehyde + H+ + NADH  (cytosol)
   Genes: Erwinia_rhapontici_BIGb0435__.RAST.CDS.4417 or Erwinia_rhapontici_BIGb0435__.RAST.CDS.1418 or Erwinia_rhapontici_BIGb0435__.RAST.CDS.2983 or Erwinia_rhapontici_BIGb0435__.RAST.CDS.3502 or Erwinia_rhapontici_BIGb0435__.RAST.CDS.2155 or Erwinia_rhapontici_BIGb0435__.RAST.CDS.4948 or Erwinia_rhapontici_BIGb0435__.RAST.CDS.2762 or Erwinia_rhapontici_BIGb0435__.RAST.CDS.2159 or Erwinia_rhapontici_BIGb0435__.RAST.CDS.1094

18. Aldehyde Dehydrogenase (Acetaldehyde, NAD) (ALDD2x), EC 1.2.1.3, 1.2.1.5
   Acetaldehyde + H2O + NAD+ → Acetate + 2 H+ + NADH  (cytosol)
   Genes: Erwinia_rhapontici_BIGb0435__.RAST.CDS.2202 or Erwinia_rhapontici_BIGb0435__.RAST.CDS.4487 or Erwinia_rhapontici_BIGb0435__.RAST.CDS.937 or Erwinia_rhapontici_BIGb0435__.RAST.CDS.4416

19. Acetyl Coenzyme A Synthetase (ACS), EC 6.2.1.1
   Acetate + ATP + CoA → Acetyl-CoA + AMP + Diphosphate  (cytosol)
   Genes: Erwinia_rhapontici_BIGb0435__.RAST.CDS.1870

20. pyruvate dehydrogenase (dihydrolipoamide) reversible (PDHbr), EC 2.3.1.12
   S-Acetyldihydrolipoamide + CoA ⇌ Acetyl-CoA + dihydrolipoamide  (cytosol)
   Genes: Erwinia_rhapontici_BIGb0435__.RAST.CDS.1453

21. pyruvate dehydrogenase (dihydrolipoamide dehydrogenase) (PDHc), EC 1.8.1.4
   dihydrolipoamide + NAD+ → H+ + lipoamide + NADH  (cytosol)
   Genes: Erwinia_rhapontici_BIGb0435__.RAST.CDS.1452 or Erwinia_rhapontici_BIGb0435__.RAST.CDS.1452

22. Thiamin diphosphate carboxylase (THMPPC)
   Acetaldehyde + Thiamine diphosphate ⇌ Hydroxy ethyl Thiamin diphosphate  (cytosol)
   Genes: Erwinia_rhapontici_BIGb0435__.RAST.CDS.344

23. 6-phospho-beta-glucosidase (BGLA1), EC 3.2.1.86
   6-Phospho-beta-D-glucosyl-(1,4)-D-glucose + H2O → D-Glucose 6-phosphate + D-glucose  (cytosol)
   Genes: Erwinia_rhapontici_BIGb0435__.RAST.CDS.4059 or Erwinia_rhapontici_BIGb0435__.RAST.CDS.2382 or Erwinia_rhapontici_BIGb0435__.RAST.CDS.2434 or Erwinia_rhapontici_BIGb0435__.RAST.CDS.3179 or Erwinia_rhapontici_BIGb0435__.RAST.CDS.758 or Erwinia_rhapontici_BIGb0435__.RAST.CDS.860 or Erwinia_rhapontici_BIGb0435__.RAST.CDS.2433

24. aldose 1-epimerase (glucose), reversible (GALM1r), EC 5.1.3.3
   beta D-glucose ⇌ D-glucose  (cytosol)
   Genes: Erwinia_rhapontici_BIGb0435__.RAST.CDS.325

25. Hexokinase (D-Glucose:ATP) (HEX1), EC 2.7.1.1, 2.7.1.2
   ATP + D-glucose → ADP + D-Glucose 6-phosphate + H+  (cytosol)
   Genes: Erwinia_rhapontici_BIGb0435__.RAST.CDS.345 or Erwinia_rhapontici_BIGb0435__.RAST.CDS.2445

26. Enolase (ENO), EC 4.2.1.11
   D-Glycerate 2-phosphate ⇌ H2O + Phosphoenolpyruvate  (cytosol)
   Genes: Erwinia_rhapontici_BIGb0435__.RAST.CDS.3908

27. Pyruvate Kinase (PYK), EC 2.7.1.40
   ADP + H+ + Phosphoenolpyruvate → ATP + Pyruvate  (cytosol)
   Genes: Erwinia_rhapontici_BIGb0435__.RAST.CDS.2131 or Erwinia_rhapontici_BIGb0435__.RAST.CDS.3274 or Erwinia_rhapontici_BIGb0435__.RAST.CDS.1001

28. L-Lactate Dehydrogenase (LDH_L), EC 1.1.1.27
   L-lactate + NAD+ ⇌ H+ + NADH + Pyruvate  (cytosol)
   Genes: Erwinia_rhapontici_BIGb0435__.RAST.CDS.2396

29. phosphoenolpyruvate synthase (PPS), EC 2.7.9.2
   ATP + H2O + Pyruvate → AMP + 2 H+ + Phosphoenolpyruvate + phosphate  (cytosol)
   Genes: Erwinia_rhapontici_BIGb0435__.RAST.CDS.3288

30. fructose-1-phosphate kinase (FRUK), EC 2.7.1.56
   ATP + D-Fructose 1-phosphate → ADP + D-Fructose 1,6-bisphosphate + H+  (cytosol)
   Genes: unknown gene and Erwinia_rhapontici_BIGb0435__.RAST.CDS.617

31. Glucose-1-phosphatase, irreversible (G1PPi)
   D-Glucose 1-phosphate + H2O → D-glucose + phosphate  (cytosol)
   Genes: Erwinia_rhapontici_BIGb0435__.RAST.CDS.70

32. glucose-1-phosphate adenylyltransferase (GLGC), EC 2.7.7.27
   ATP + D-Glucose 1-phosphate + H+ → ADP alpha-D-glucoside(2-) + Diphosphate  (cytosol)
   Genes: unknown gene and Erwinia_rhapontici_BIGb0435__.RAST.CDS.4537

33. ATPD-glucose 6-phosphotransferase (HEXb), EC 2.7.1.1
   ATP + beta D-glucose → ADP + beta-D-glucose 6-phosphate + H+  (cytosol)
   Genes: Erwinia_rhapontici_BIGb0435__.RAST.CDS.2445 or Erwinia_rhapontici_BIGb0435__.RAST.CDS.345

34. Phosphofructokinase (PFK_2), EC 2.7.1.11
   ATP + D-Tagatose 6-phosphate → ADP + H+ + D-Tagatose 1,6-biphosphate  (cytosol)
   Genes: (unknown gene and Erwinia_rhapontici_BIGb0435__.RAST.CDS.617) or Erwinia_rhapontici_BIGb0435__.RAST.CDS.4248

35. D-Glyceraldehyde:NAD+ Oxidoreductase Ec:1.2.1.3 (r0392)
   D-Glyceraldehyde + H2O + NAD+ ⇌ D-glycerate + 2 H+ + NADH  (cytosol)
   Genes: Erwinia_rhapontici_BIGb0435__.RAST.CDS.4416 or Erwinia_rhapontici_BIGb0435__.RAST.CDS.2202 or Erwinia_rhapontici_BIGb0435__.RAST.CDS.4487 or Erwinia_rhapontici_BIGb0435__.RAST.CDS.937

Genes: Erwinia_rhapontici_BIGb0435__.RAST.CDS.2433, Erwinia_rhapontici_BIGb0435__.RAST.CDS.860, Erwinia_rhapontici_BIGb0435__.RAST.CDS.758, Erwinia_rhapontici_BIGb0435__.RAST.CDS.4059, Erwinia_rhapontici_BIGb0435__.RAST.CDS.2434, Erwinia_rhapontici_BIGb0435__.RAST.CDS.3179, Erwinia_rhapontici_BIGb0435__.RAST.CDS.2382, Erwinia_rhapontici_BIGb0435__.RAST.CDS.1870, Erwinia_rhapontici_BIGb0435__.RAST.CDS.80, Erwinia_rhapontici_BIGb0435__.RAST.CDS.4417, Erwinia_rhapontici_BIGb0435__.RAST.CDS.1418, Erwinia_rhapontici_BIGb0435__.RAST.CDS.2983, Erwinia_rhapontici_BIGb0435__.RAST.CDS.3502, Erwinia_rhapontici_BIGb0435__.RAST.CDS.2155, Erwinia_rhapontici_BIGb0435__.RAST.CDS.4948, Erwinia_rhapontici_BIGb0435__.RAST.CDS.2762, Erwinia_rhapontici_BIGb0435__.RAST.CDS.2159, Erwinia_rhapontici_BIGb0435__.RAST.CDS.1094, Erwinia_rhapontici_BIGb0435__.RAST.CDS.2202, Erwinia_rhapontici_BIGb0435__.RAST.CDS.4487, Erwinia_rhapontici_BIGb0435__.RAST.CDS.937, Erwinia_rhapontici_BIGb0435__.RAST.CDS.4416, Erwinia_rhapontici_BIGb0435__.RAST.CDS.3908, Erwinia_rhapontici_BIGb0435__.RAST.CDS.4038, Erwinia_rhapontici_BIGb0435__.RAST.CDS.654, Erwinia_rhapontici_BIGb0435__.RAST.CDS.4230, Erwinia_rhapontici_BIGb0435__.RAST.CDS.1740, Erwinia_rhapontici_BIGb0435__.RAST.CDS.617, Erwinia_rhapontici_BIGb0435__.RAST.CDS.70, Erwinia_rhapontici_BIGb0435__.RAST.CDS.4919, Erwinia_rhapontici_BIGb0435__.RAST.CDS.325, Erwinia_rhapontici_BIGb0435__.RAST.CDS.1073, Erwinia_rhapontici_BIGb0435__.RAST.CDS.4537, Erwinia_rhapontici_BIGb0435__.RAST.CDS.345, Erwinia_rhapontici_BIGb0435__.RAST.CDS.2445, Erwinia_rhapontici_BIGb0435__.RAST.CDS.2396, Erwinia_rhapontici_BIGb0435__.RAST.CDS.1453, Erwinia_rhapontici_BIGb0435__.RAST.CDS.1452, Erwinia_rhapontici_BIGb0435__.RAST.CDS.4248, Erwinia_rhapontici_BIGb0435__.RAST.CDS.4037, Erwinia_rhapontici_BIGb0435__.RAST.CDS.326, Erwinia_rhapontici_BIGb0435__.RAST.CDS.1580, Erwinia_rhapontici_BIGb0435__.RAST.CDS.3418, Erwinia_rhapontici_BIGb0435__.RAST.CDS.3288, Erwinia_rhapontici_BIGb0435__.RAST.CDS.2131, Erwinia_rhapontici_BIGb0435__.RAST.CDS.3274, Erwinia_rhapontici_BIGb0435__.RAST.CDS.1001, Erwinia_rhapontici_BIGb0435__.RAST.CDS.344, Erwinia_rhapontici_BIGb0435__.RAST.CDS.2739, Erwinia_rhapontici_BIGb0435__.RAST.CDS.3790, Erwinia_rhapontici_BIGb0435__.RAST.CDS.4235